Glutathione metabolism in Trypanosoma brucei brucei (strain 927/4 GUTat10.1)
Subsystem of Path2Models BMID000000141814, a genome-scale metabolic model of Trypanosoma brucei brucei (strain 927/4 GUTat10.1). It holds 34 reactions and 37 genes.
The model assigns no subsystems; reactions are grouped by the KEGG pathway of their KEGG reaction, so a group may be only a fragment of its pathway. Arrows are two-way because the pipeline did not curate directions.

1. D-glucose-6-phosphate:NADP+ 1-oxidoreductase (MNXR2456_i), EC 1.1.1.49
   H(+) + 6-O-phosphono-D-glucono-1,5-lactone + NADPH <=> NADP(+) + beta-D-glucose 6-phosphate(2-)  (intracellular)
   Genes: Tb10_70_5200 or MetaCyc_TB10_70_5200_MONOMER

2. 6-phospho-D-gluconate:NADP+ 2-oxidoreductase (decarboxylating) (MNXR2793_i), EC 1.1.1.-, 1.1.1.44
   CO(2) + D-ribulose 5-phosphate(2-) + NADPH <=> 6-phosphonatooxy-D-gluconate + NADP(+)  (intracellular)
   Genes: Tb09_211_3180 or MetaCyc_TB09_211_3180_MONOMER

3. Isocitrate:NADP+ oxidoreductase (decarboxylating) (MNXR31729_i), EC 1.1.1.42
   CO(2) + 2-oxoglutarate + NADPH <=> NADP(+) + isocitrate(3-)  (intracellular)
   Genes: Tb11_03_0230 or Tb927_8_3690

4. trypanathione:NADP+ oxidoreductase (MNXR15452_i), EC 1.8.1.12
   H(+) + trypanothione disulfide(1+) + NADPH <=> trypanothione(1+) + NADP(+)  (intracellular)
   Genes: Tb10_406_0520 or Tb09_160_4250 or Tb09_160_4280 or Tb11_02_5720 or Tb11_v4_0004 or Tb11_v4_0005 or Tb11_v4_0006 or Tb11_v4_0007 or Tb927_8_1990 or MetaCyc_TB10_406_0520_MONOMER

5. glutathione:glutathionylspermidine amidase (MNXR18040_i), EC 3.5.1.-
   glutathionylspermidinium(2+) + glutathione <=> trypanothione(1+) + H2O  (intracellular)
   Genes: Tb927_2_4370

6. glutathionylspermidine:glutathione ligase (ADP-forming) (MNXR15453_i), EC 6.3.1.9
   H(+) + trypanothione(1+) + ADP + phosphate <=> glutathionylspermidinium(2+) + ATP + glutathione  (intracellular)
   Genes: Tb927_2_4370 or MetaCyc_TB927_8_2410_MONOMER or MetaCyc_TB927_2_4370_MONOMER

7. glutathione:hydrogen-peroxide oxidoreductase (MNXR2828_i), EC 1.11.1.9
   hydrogen peroxide + 2 glutathione <=> glutathione disulfide(2-) + 2 H2O  (intracellular)
   Genes: Tb11_01_7560 or MetaCyc_TB11_01_7560_MONOMER or MetaCyc_TB927_7_1120_MONOMER or MetaCyc_TB927_7_1130_MONOMER or MetaCyc_TB927_7_1140_MONOMER

8. glutathione:lipid-hydroperoxide oxidoreductase (MNXR59453_i), EC 1.11.1.12
   lipid + glutathione disulfide(2-) + 2 H2O <=> alkyl hydroperoxide + 2 glutathione  (intracellular)

9. tryparedoxin:hydroperoxide oxidoreductase (MNXR60753_i), EC 1.11.1.-, 1.11.1.15
   H2O + Tryparedoxin disulfide + a primary alcohol <=> alkyl hydroperoxide + Tryparedoxin  (intracellular)
   Genes: Tb09_160_4250 or Tb09_160_4280 or Tb927_8_1990 or Tb927_7_1120 or Tb927_7_1130 or Tb927_7_1140

10. trypanothione:hydroperoxide oxidoreductase (MNXR60754_i), EC 1.11.1.15
   H2O + trypanothione disulfide(1+) + a primary alcohol <=> trypanothione(1+) + alkyl hydroperoxide  (intracellular)
   Genes: Tb09_160_4250 or Tb09_160_4280 or Tb927_8_1990 or Tb10_406_0520 or Tb11_02_5720 or Tb11_v4_0004 or Tb11_v4_0005 or Tb11_v4_0006 or Tb11_v4_0007

11. 2'-deoxyribonucleoside-diphosphate:trypanothione-disulfide 2'-oxidoreductase (MNXR18054_i), EC 1.17.4.1
   H2O + 2'-deoxyribonucleoside diphosphate + trypanothione disulfide(1+) <=> trypanothione(1+) + ribonucleoside diphosphate  (intracellular)
   Genes: Tb11_02_5720 or Tb11_v4_0004 or Tb11_v4_0005 or Tb11_v4_0006 or Tb11_v4_0007 or Tb09_160_4250 or Tb09_160_4280 or Tb10_406_0520 or Tb927_8_1990

12. 2'-deoxyribonucleoside-diphosphate:tryparedoxin-disulfide 2'-oxidoreductase (MNXR18053_i), EC 1.17.4.1
   H2O + 2'-deoxyribonucleoside diphosphate + Tryparedoxin disulfide <=> ribonucleoside diphosphate + Tryparedoxin  (intracellular)
   Genes: Tb11_02_5720 or Tb11_v4_0004 or Tb11_v4_0005 or Tb11_v4_0006 or Tb11_v4_0007

13. gamma-L-glutamyl-L-cysteine:glycine ligase (ADP-forming) (MNXR2832_i), EC 6.3.2.3
   H(+) + glutathione + ADP + phosphate <=> glycine + ATP + L-gamma-glutamyl-L-cysteinate(1-)  (intracellular)
   Genes: Tb927_7_4000 or MetaCyc_TB927_7_4000_MONOMER

14. L-glutamate:L-cysteine gamma-ligase (ADP-forming) (MNXR32879_i), EC 6.3.2.2
   H(+) + L-gamma-glutamyl-L-cysteinate(1-) + ADP + phosphate <=> ATP + L-cysteine zwitterion + L-glutamate  (intracellular)
   Genes: Tb10_389_1360 or MetaCyc_TB10_389_1360_MONOMER

15. L-cysteinylglycine dipeptidase (MNXR718_i), EC 3.4.11.1, 3.4.11.2, 3.4.11.23, 3.4.13.-, 3.4.13.18, 3.4.13.3
   H2O + L-cysteinylglycine <=> glycine + L-cysteine zwitterion  (intracellular)
   Genes: Tb927_8_3060

16. R04951 (MNXR15854_i), EC 3.4.11.1, 3.4.11.2, 3.4.11.23, 3.4.13.-
   H2O + R-S-Cysteinylglycine <=> S-alkyl-L-cysteine + glycine  (intracellular)
   Genes: Tb927_8_3060

17. Acetyl-CoA:S-substituted L-cysteine N-acetyltransferase (MNXR7829_i), EC 2.3.1.80
   H(+) + CoA + an S-substituted N-acetyl-L-cysteine <=> S-alkyl-L-cysteine + acetyl-CoA(4-)  (intracellular)

18. 5-oxo-L-proline amidohydrolase (ATP-hydrolysing) (MNXR33124_i), EC 3.5.2.9
   2 H2O + ATP + 5-oxo-L-prolinate <=> H(+) + ADP + L-glutamate + phosphate  (intracellular)

19. gamma-L-glutamyl-L-cysteinyl-glycine:spermidine amidase (MNXR2822_i), EC 3.5.1.-, 3.5.1.78
   spermidine(3+) + glutathione <=> glutathionylspermidinium(2+) + H2O  (intracellular)
   Genes: Tb927_2_4370

20. gamma-L-glutamyl-L-cysteinyl-glycine:spermidine ligase (ADP-forming) (MNXR2823_i), EC 6.3.1.8, 6.3.1.9
   H(+) + glutathionylspermidinium(2+) + ADP + phosphate <=> spermidine(3+) + ATP + glutathione  (intracellular)
   Genes: Tb927_2_4370 or MetaCyc_TB11_12_0016_MONOMER

21. glutathione:spermine ligase (ADP-forming) (MNXR60746_i), EC 6.3.1.9
   H(+) + ADP + phosphate + Glutathionylspermine <=> ATP + spermine(4+) + glutathione  (intracellular)
   Genes: Tb927_2_4370

22. glutathione:glutathionylspermine ligase (ADP-forming) (MNXR60747_i), EC 6.3.1.9
   H(+) + ADP + phosphate + Bis(glutathionyl)spermine <=> ATP + glutathione + Glutathionylspermine  (intracellular)
   Genes: Tb927_2_4370

23. glutathione:aminopropylcadaverine ligase (ADP-forming) (MNXR60748_i), EC 6.3.1.9
   H(+) + ADP + phosphate + Glutathionylaminopropylcadaverine <=> ATP + glutathione + aminopropylcadaverine  (intracellular)
   Genes: Tb927_2_4370

24. S-adenosylmethioninamine:cadaverine 3-aminopropyltransferase (MNXR60752_i), EC 2.5.1.16
   H(+) + 5'-S-methyl-5'-thioadenosine + aminopropylcadaverine <=> S-adenosylmethioninaminium + cadaverine  (intracellular)
   Genes: Tb09_v1_0380

25. S-adenosylmethioninamine:putrescine 3-aminopropyltransferase (MNXR4892_i), EC 2.5.1.16
   H(+) + spermidine(3+) + 5'-S-methyl-5'-thioadenosine <=> putrescine + S-adenosylmethioninaminium  (intracellular)
   Genes: Tb09_v1_0380 or MetaCyc_TB09_V1_0380_MONOMER

26. S-adenosylmethioninamine:spermidine 3-aminopropyltransferase (MNXR4895_i), EC 2.5.1.16, 2.5.1.22
   H(+) + 5'-S-methyl-5'-thioadenosine + spermine(4+) <=> spermidine(3+) + S-adenosylmethioninaminium  (intracellular)
   Genes: Tb09_v1_0380

27. L-ornithine carboxy-lyase (putrescine-forming) (MNXR3986_i), EC 4.1.1.17
   H(+) + L-ornithinium(1+) <=> putrescine + CO(2)  (intracellular)
   Genes: Tb11_01_5300 or MetaCyc_TB11_01_5300_MONOMER

28. glutathione:glutathionylaminopropylcadaverine ligase (ADP-forming) (MNXR60749_i), EC 6.3.1.9
   H(+) + ADP + phosphate + Homotrypanothione <=> ATP + glutathione + Glutathionylaminopropylcadaverine  (intracellular)
   Genes: Tb927_2_4370

29. glutathione:glutathionylaminopropylcadaverine amidase (MNXR46134_i), EC 3.5.1.-
   H2O + Homotrypanothione <=> glutathione + Glutathionylaminopropylcadaverine  (intracellular)
   Genes: Tb927_2_4370

30. glutathione:NADP+ oxidoreductase (MNXR2826_i), EC 1.6.4.2, 1.8.1.7
   H(+) + glutathione disulfide(2-) + NADPH <=> NADP(+) + 2 glutathione  (intracellular)

31. glutathione:L-amino-acid 5-glutamyltransferase (MNXR54737_i), EC 2.3.2.2
   H(+) + an L-amino acid + glutathione <=> 5-L-glutamyl amino acid + L-cysteinylglycine  (intracellular)

32. (5-L-Glutamyl)-L-amino-acid 5-glutamyltransferase (cyclizing) (MNXR54280_i), EC 2.3.2.4
   H(+) + an L-amino acid + 5-oxo-L-prolinate <=> 5-L-glutamyl amino acid  (intracellular)

33. bis(glutathionyl)spermine:NADP+ oxidoreductase (MNXR60750_i), EC 1.8.1.12
   H(+) + NADPH + Bis(glutathionyl)spermine disulfide <=> NADP(+) + Bis(glutathionyl)spermine  (intracellular)
   Genes: Tb10_406_0520

34. homotrypanothione:NADP+ oxidoreductase (MNXR60751_i), EC 1.8.1.12
   H(+) + NADPH + Homotrypanothione disulfide <=> NADP(+) + Homotrypanothione  (intracellular)
   Genes: Tb10_406_0520

Genes: Tb09_211_3180, MetaCyc_TB09_211_3180_MONOMER, Tb10_70_5200, MetaCyc_TB10_70_5200_MONOMER, Tb09_v1_0380, MetaCyc_TB09_V1_0380_MONOMER, Tb11_01_5300, MetaCyc_TB11_01_5300_MONOMER, Tb11_01_7560, MetaCyc_TB11_01_7560_MONOMER, MetaCyc_TB927_7_1120_MONOMER, MetaCyc_TB927_7_1130_MONOMER, MetaCyc_TB927_7_1140_MONOMER, Tb11_03_0230, Tb927_8_3690, Tb927_7_4000, MetaCyc_TB927_7_4000_MONOMER, Tb10_389_1360, MetaCyc_TB10_389_1360_MONOMER, Tb927_2_4370, MetaCyc_TB11_12_0016_MONOMER, MetaCyc_TB927_8_2410_MONOMER, MetaCyc_TB927_2_4370_MONOMER, Tb10_406_0520, Tb09_160_4250, Tb09_160_4280, Tb11_02_5720, Tb11_v4_0004, Tb11_v4_0005, Tb11_v4_0006, Tb11_v4_0007, Tb927_8_1990, MetaCyc_TB10_406_0520_MONOMER, Tb927_7_1120, Tb927_7_1130, Tb927_7_1140, Tb927_8_3060